A KEGG organism pathway
Organism: Cupriavidus taiwanensis (Prokaryotes > Bacteria > Betaproteobacteria > Cupriavidus)
The steps and any description are KEGG's general ones. This genome's genes are matched to them by orthology.

Genes
- fliE (RALTA_B2143): FliE: Flagellar Biosynthesis protein; hook-basal body complex protein [K02408]
- fliF (RALTA_B2144): FliF: Flagellar biosynthesis protein, M-ring protein, Belongs to the fliF family [K02409]
- fliG (RALTA_B2145): FliG: Flagellar Biosynthesis protein; motor switch protein [K02410]
- fliH (RALTA_B2146): FliH: Flagellar Biosynthesis protein; flagellar assembly protein [K02411]
- fliI (RALTA_B2147): FliI: Flagellar Biosynthesis protein; flagellum-specific ATP synthase [K02412; EC 7.4.2.8]
- fliJ (RALTA_B2148): FliJ: flagellar biosynthesis protein, belongs to the fliJ family. [K02413]
- fliK (RALTA_B2149): FliK: Flagellar Biosynthesis protein; hook-length control protein [K02414]
- fliL (RALTA_B0365): FliL: flagellar basal body-associated protein FliL [K02415]
- fliM (RALTA_B0364): FliM: flagellar motor switching and energizing component [K02416]
- fliN (RALTA_B0363): FliM: flagellar motor switching and energizing component. fliN/mopA/spaO family. [K02417]
- fliO (RALTA_B0362): FliO: Flagellar biosynthesis protein. fliO/mopB family. [K02418]
- fliP (RALTA_B0361): fliP: flagellar biosynthesis protein. fliP/mopC/spaP family. [K02419]
- fliQ (RALTA_B0360): FliQ: flagellar biosynthesis protein. fliQ/mopD/spaQ family. [K02420]
- fliR (RALTA_B0359): FliR: flagellar biosynthesis inner membrane protein. fliR/mopE/spaR family. [K02421]
- flhE (RALTA_B0273): FlhE: flagellar protein [K03516]
- flhA (RALTA_B0269): FlhA: Flagellar biosynthesis protein. FHIPEP (flagella/HR/invasion proteins export pore) family. [K02400]
- flhB (RALTA_B0268): FlhB: Flagellar biosynthetic protein. flhB/hrpN/yscU/spaS family. [K02401]
- flgA (RALTA_B0276): FlgA: Flagella basal body P-ring formation protein; signal peptide [K02386]
- flgB (RALTA_B0277): FlgB: Flagellar basal-body rod protein [K02387]
- flgC (RALTA_B0278): FlgC: Flagellar basal-body rod protein [K02388]
- flgD (RALTA_B0279): FlgD: Basal-body rod modification protein [K02389]
- flgE (RALTA_B0280): FlgE: Flagellar hook protein [K02390]
- flgF (RALTA_B0281): Flagellar basal-body rod protein flgF [K02391]
- flgG (RALTA_B0282): FlgG: Flagellar basal-body rod protein [K02392]
- flgH (RALTA_B0283): FlgH: Flagellar L-ring protein; signal peptide [K02393]
- flgI (RALTA_B0284): FlgI: Flagellar P-ring protein; signal peptide [K02394]
- flgJ (RALTA_B0285): FlgJ: Peptidoglycan hydrolase [K02395]
- flgK (RALTA_B0286): FlgK: Flagellar hook-associated protein 1 [K02396]
- RALTA_B0287: Flagellin, N-terminal. bacterial flagellin family. [K02397]
- fliC (RALTA_B2128): FliC: flagellar biosynthesis; flagellin, filament structural protein [K02406]
- fliD (RALTA_B2130): FliD: Flagellar hook-associated protein 2, Belongs to the fliD family [K02407]
- fliS (RALTA_B2131): FilS: flagellar biosynthesis; Belongs to the fliS family [K02422]
- fliT (RALTA_B2132): FliT: Flagellar protein [K02423]
- motA (RALTA_B0247): MotA: chemotaxis protein; proton conductor component of motor, torque generator [K02556]
- motB (RALTA_B0248): Chemotaxis protein MotB; Flagellar motor rotation, linking torque machinery to cell wall [K02557]
- flgM (RALTA_B0275): Putative negative regulator of flagellin synthesis, anti-sigma-28 factor [K02398]
- flgN (RALTA_B0274): flagella synthesis protein [K02399]
- fliY (RALTA_A0759): cysteine ABC transporter, periplasmic binding component [K02424]
- rpoD1 (RALTA_A2226): RNA POLYMERASE SIGMA D (SIGMA-70) FACTOR TRANSCRIPTION REGULATOR PROTEIN [K03086]
- rpoD2 (RALTA_A1541): RNA polymerase sigma 70 (sigma D) factor [K03086]
- RALTA_B1340: Transcriptional activator, similar to flhD [K02403]
- flhD (RALTA_B0245): transcriptional activator flhD [K02403]
- flhC1 (RALTA_B0246): Flagellar transcriptional activator flhC; sigma factor [K02402]
- flhC2 (RALTA_B0741): Flagellar transcriptional activator [K02402]
- rpoN (RALTA_A0331): sigma N (sigma 54) factor of RNA polymerase [K03092]
- fliA (RALTA_B0272): RNA polymerase sigma factor for flagellar operon; sigma-70 factor family; Sigma-F factor; Sigma-27; Sigma-28 [K02405]

This pathway is Flagellar assembly - Cupriavidus taiwanensis.
KEGG pathway cti02040
Class: Cellular Processes > Cell motility

Related pathways
- Bacterial chemotaxis; Bacterial secretion system
